Protein biosynthesis > ribosome biogenesis > large ribosomal subunit (LSU) > LSU proteome > component RPL3
Helianthus annuus, MapMan bin assignment (PLAZA 5.0)

Identifier: 17.1.2.1.1
Parent bin: Protein biosynthesis > ribosome biogenesis > large ribosomal subunit (LSU) > LSU proteome

Genes assigned to this bin (4):
- HanXRQChr05g0162001
- HanXRQChr10g0278811
- HanXRQChr11g0320281
- HanXRQChr11g0329731
